DNA replication in Acinetobacter rongchengensis

Class: Genetic information processing. Proteins placed by automatic annotation (unreviewed entries).

Member: ribonucleoside-diphosphate reductase (EC 1.17.4.1). Genes: D7V20_08640 (A0A3A8EVG8)
  a 2'-deoxyribonucleoside 5'-diphosphate + [thioredoxin]-disulfide + H2O = a ribonucleoside 5'-diphosphate + [thioredoxin]-dithiol [RHEA:23252]
Other members. Genes: D7V20_08630 (A0A3A8ETJ3)
